DNA damage response > base excision repair (BER) > apurinic/apyrimidinic (AP) endonuclease activities > AP-endonuclease (APE1)
Daucus carota, MapMan bin assignment (PLAZA 5.0)

Identifier: 14.5.10.1
Parent bin: DNA damage response > base excision repair (BER) > apurinic/apyrimidinic (AP) endonuclease activities

Genes assigned to this bin (1):
- DCAR_023882
